Pathway: Tropane, piperidine and pyridine alkaloid biosynthesis - Schinkia acidoalkalinis CFF1
KEGG pathway sacl00960
Organism: Schinkia acidoalkalinis CFF1
The steps and any description are KEGG's general ones. This genome's genes are matched to them by orthology.
Only part of this genome's gene assignments is listed here.
Class: Metabolism > Biosynthesis of other secondary metabolites

[Reactions]
  L-Phenylalanine <=> Phenylpyruvate. L-Phenylalanine + 2-Oxoglutarate <=> Phenylpyruvate + L-Glutamate (R00694, EC 2.6.1.9). Catalysed by histidinol-phosphate aminotransferase: hisC (ACNQFZ_18085).
